Glutathione biosynthesis in Roseicyclus mahoneyensis

Class: Sulfur metabolism. Proteins placed by automatic annotation (unreviewed entries).

Sub-pathway: glutathione from L-cysteine and L-glutamate
Step 2 of 2: glutathione synthase (EC 6.3.2.3). Genes: gshB (C7455_108103, A0A316GGQ9)
  gamma-L-glutamyl-L-cysteine + glycine + ATP = glutathione + ADP + phosphate + H(+) [RHEA:13557]
